A KEGG organism pathway
Organism: Mucilaginibacter ginsenosidivorans (Prokaryotes > Bacteria > Bacteroidota > Mucilaginibacter)
Genes are placed on KEGG's reference pathway by orthology. The organism may not use every step.

[Reactions]
Cephalosporin C => Deacetylcephalosporin C. Cephalosporin C + H2O <=> Deacetylcephalosporin C + Acetate (R03062, EC 3.1.1.41). Catalysed by cephalosporin-C deacetylase: FRZ54_09410.
Penicillin => 6-Aminopenicillanate. Penicillin + H2O <=> Carboxylate + 6-Aminopenicillanate (R02170, EC 3.5.1.11). Catalysed by penicillin G amidase: FRZ54_15145.
Penicillin => Penicilloic acid. Penicillin + H2O <=> Penicilloic acid (R06363, EC 3.5.2.6). Catalysed by beta-lactamase class A: bla (FRZ54_13920), FRZ54_23065.

Name of this pathway: Penicillin and cephalosporin biosynthesis - Mucilaginibacter ginsenosidivorans
KEGG pathway mgin00311
Class: Metabolism > Biosynthesis of other secondary metabolites
